Organism: Flavobacterium sandaracinum. Proteins placed by automatic annotation (unreviewed entries).

Member: lipid IVA 3-deoxy-D-manno-octulosonic acid transferase (EC 2.4.99.12). Genes: E0F91_13605 (A0A4R5CVS4)
  lipid IVA (E. coli) + CMP-3-deoxy-beta-D-manno-octulosonate = alpha-Kdo-(2->6)-lipid IVA (E. coli) + CMP + H(+) [RHEA:28066]

Pathway: LPS core biosynthesis (bacterial outer membrane biogenesis) in Flavobacterium sandaracinum.
